Glycolysis in Bradyrhizobium daqingense

Class: Carbohydrate degradation. Proteins placed by automatic annotation (unreviewed entries).

Sub-pathway: D-glyceraldehyde 3-phosphate and glycerone phosphate from D-glucose
Step 2 of 4: glucose-6-phosphate isomerase (EC 5.3.1.9). Genes: tal (IQ17_03670, A0A562L9W6)
  alpha-D-glucose 6-phosphate = beta-D-fructose 6-phosphate [RHEA:11816]
Step 4 of 4: fructose-bisphosphate aldolase (EC 4.1.2.13). Genes: IQ17_04024 (A0A562L9E9), IQ17_02587 (A0A562LHT4), IQ17_02589 (A0A562LHX7)
  beta-D-fructose 1,6-bisphosphate = D-glyceraldehyde 3-phosphate + dihydroxyacetone phosphate [RHEA:14729]

Sub-pathway: D-glyceraldehyde 3-phosphate from glycerone phosphate
Step 1 of 1: triose-phosphate isomerase (EC 5.3.1.1). Genes: tpiA (IQ17_05181, A0A562KWT0)
  D-glyceraldehyde 3-phosphate = dihydroxyacetone phosphate [RHEA:18585]

Sub-pathway: pyruvate from D-glyceraldehyde 3-phosphate
Step 2 of 5: phosphoglycerate kinase (EC 2.7.2.3). Genes: pgk (IQ17_02590, A0A562LHV4)
  (2R)-3-phosphoglycerate + ATP = (2R)-3-phospho-glyceroyl phosphate + ADP [RHEA:14801]
Step 3 of 5: phosphoglycerate mutase (2,3-diphosphoglycerate-dependent) (EC 5.4.2.11); phosphoglycerate mutase (2,3-diphosphoglycerate-independent) (EC 5.4.2.12). Genes: gpmA (IQ17_02051, A0A562LJE1)
  (2R)-2-phosphoglycerate = (2R)-3-phosphoglycerate [RHEA:15901]
Step 4 of 5: phosphopyruvate hydratase (EC 4.2.1.11). Genes: eno (IQ17_05171, A0A562KWS2)
  (2R)-2-phosphoglycerate = phosphoenolpyruvate + H2O [RHEA:10164]
Step 5 of 5: pyruvate kinase (EC 2.7.1.40). Genes: IQ17_02990 (A0A562LCX9)
  pyruvate + ATP = phosphoenolpyruvate + ADP + H(+) [RHEA:18157]
